# Lysine biosynthesis - Shewanella sedimentimangrovi
KEGG pathway ssem00300
Organism: Shewanella sedimentimangrovi (Prokaryotes > Bacteria > other Gammaproteobacteria > Shewanella)
Derived from the reference map by orthology, which does not show that the pathway is active here.
Class: Metabolism > Amino acid metabolism

## Lysine biosynthesis, succinyl-DAP pathway, aspartate => lysine (module M00016, complete in this genome)
Step 1: L-Aspartate => 4-Phospho-L-aspartate. ATP + L-Aspartate <=> ADP + 4-Phospho-L-aspartate (R00480, EC 2.7.2.4). Catalysed by aspartate kinase: lysC (JYB85_02680), JYB85_12965; bifunctional aspartokinase / homoserine dehydrogenase 1: thrA (JYB85_04305); bifunctional aspartokinase / homoserine dehydrogenase 2: JYB85_16135.
Step 2: 4-Phospho-L-aspartate => L-Aspartate 4-semialdehyde. L-Aspartate 4-semialdehyde + Orthophosphate + NADP+ <=> 4-Phospho-L-aspartate + NADPH + H+ (R02291, EC 1.2.1.11). Catalysed by aspartate-semialdehyde dehydrogenase: JYB85_11310.
Step 3: L-Aspartate 4-semialdehyde => (2S,4S)-4-Hydroxy-2,3,4,5-tetrahydrodipicolinate. L-Aspartate 4-semialdehyde + Pyruvate <=> (2S,4S)-4-Hydroxy-2,3,4,5-tetrahydrodipicolinate + H2O (R10147, EC 4.3.3.7). Catalysed by 4-hydroxy-tetrahydrodipicolinate synthase: JYB85_08215.
Step 4: (2S,4S)-4-Hydroxy-2,3,4,5-tetrahydrodipicolinate => 2,3,4,5-Tetrahydrodipicolinate. 2,3,4,5-Tetrahydrodipicolinate + NAD+ + H2O <=> (2S,4S)-4-Hydroxy-2,3,4,5-tetrahydrodipicolinate + NADH + H+ (R04198, EC 1.17.1.8). Catalysed by 4-hydroxy-tetrahydrodipicolinate reductase: dapB (JYB85_13105). Alternatively: 2,3,4,5-Tetrahydrodipicolinate + NADP+ + H2O <=> (2S,4S)-4-Hydroxy-2,3,4,5-tetrahydrodipicolinate + NADPH + H+ (R04199, EC 1.17.1.8). Catalysed by 4-hydroxy-tetrahydrodipicolinate reductase: dapB.
Step 5: 2,3,4,5-Tetrahydrodipicolinate => N-Succinyl-2-L-amino-6-oxoheptanedioate. Succinyl-CoA + 2,3,4,5-Tetrahydrodipicolinate + H2O <=> CoA + N-Succinyl-2-L-amino-6-oxoheptanedioate (R04365, EC 2.3.1.117). Catalysed by 2,3,4,5-tetrahydropyridine-2,6-dicarboxylate N-succinyltransferase: dapD (JYB85_05585).
Step 6: N-Succinyl-2-L-amino-6-oxoheptanedioate <=> N-Succinyl-LL-2,6-diaminoheptanedioate. N-Succinyl-LL-2,6-diaminoheptanedioate + 2-Oxoglutarate <=> N-Succinyl-2-L-amino-6-oxoheptanedioate + L-Glutamate (R04475, EC 2.6.1.17). Catalysed by acetylornithine/N-succinyldiaminopimelate aminotransferase: JYB85_09780, JYB85_15295.
Step 7: N-Succinyl-LL-2,6-diaminoheptanedioate => LL-2,6-Diaminoheptanedioate. N-Succinyl-LL-2,6-diaminoheptanedioate + H2O <=> Succinate + LL-2,6-Diaminoheptanedioate (R02734, EC 3.5.1.18). Catalysed by succinyl-diaminopimelate desuccinylase: dapE (JYB85_09675).
Step 8: LL-2,6-Diaminoheptanedioate <=> meso-2,6-Diaminoheptanedioate (R02735, EC 5.1.1.7). Catalysed by diaminopimelate epimerase: dapF (JYB85_16950).
Step 9: meso-2,6-Diaminoheptanedioate => L-Lysine. meso-2,6-Diaminoheptanedioate <=> L-Lysine + CO2 (R00451, EC 4.1.1.20). Catalysed by diaminopimelate decarboxylase: lysA (JYB85_16955).

## Further reactions
  meso-2,6-Diaminoheptanedioate => UDP-N-acetylmuramoyl-L-alanyl-gamma-D-glutamyl-meso-2,6-diaminopimelate. ATP + UDP-N-acetylmuramoyl-L-alanyl-D-glutamate + meso-2,6-Diaminoheptanedioate <=> ADP + Orthophosphate + UDP-N-acetylmuramoyl-L-alanyl-gamma-D-glutamyl-meso-2,6-diaminopimelate (R02788, EC 6.3.2.13). Catalysed by UDP-N-acetylmuramoyl-L-alanyl-D-glutamate--2,6-diaminopimelate ligase: murE (JYB85_01760).
  UDP-N-acetylmuramoyl-L-alanyl-gamma-D-glutamyl-meso-2,6-diaminopimelate => UDP-N-acetylmuramoyl-L-alanyl-D-glutamyl-6-carboxy-L-lysyl-D-alanyl-D-alanine. ATP + UDP-N-acetylmuramoyl-L-alanyl-gamma-D-glutamyl-meso-2,6-diaminopimelate + D-Alanyl-D-alanine <=> ADP + Orthophosphate + UDP-N-acetylmuramoyl-L-alanyl-D-glutamyl-6-carboxy-L-lysyl-D-alanyl-D-alanine (R04617, EC 6.3.2.10). Catalysed by UDP-N-acetylmuramoyl-tripeptide--D-alanyl-D-alanine ligase: murF (JYB85_01765).
  L-Homoserine <=> L-Aspartate 4-semialdehyde. L-Homoserine + NAD+ <=> L-Aspartate 4-semialdehyde + NADH + H+ (R01773, EC 1.1.1.3). Catalysed by bifunctional aspartokinase / homoserine dehydrogenase 1: thrA; bifunctional aspartokinase / homoserine dehydrogenase 2: JYB85_16135.
  L-Homoserine <=> L-Aspartate 4-semialdehyde. L-Homoserine + NADP+ <=> L-Aspartate 4-semialdehyde + NADPH + H+ (R01775, EC 1.1.1.3). Catalysed by bifunctional aspartokinase / homoserine dehydrogenase 1: thrA; bifunctional aspartokinase / homoserine dehydrogenase 2: JYB85_16135.

## Compounds on the reference map, across all species
Acetyl-CoA; 2-Oxoglutarate; L-Lysine; L-Aspartate; L-Homoserine; 2-Oxoadipate; L-Aspartate 4-semialdehyde; N6-(L-1,3-Dicarboxypropyl)-L-lysine; LL-2,6-Diaminoheptanedioate; meso-2,6-Diaminoheptanedioate; L-2-Aminoadipate; (R)-2-Hydroxybutane-1,2,4-tricarboxylate; 4-Phospho-L-aspartate; L-2-Amino-6-oxoheptanedioate; 2,3,4,5-Tetrahydrodipicolinate; (Z)-But-1-ene-1,2,4-tricarboxylate; L-2-Aminoadipate 6-semialdehyde; N6-Acetyl-LL-2,6-diaminoheptanedioate; N-Succinyl-LL-2,6-diaminoheptanedioate; N-Succinyl-2-L-amino-6-oxoheptanedioate; UDP-N-acetylmuramoyl-L-alanyl-gamma-D-glutamyl-meso-2,6-diaminopimelate; UDP-N-acetylmuramoyl-L-alanyl-D-glutamyl-6-carboxy-L-lysyl-D-alanyl-D-alanine; alpha-Aminoadipoyl-S-acyl enzyme; N-Acetyl-L-2-amino-6-oxopimelate; L-2-Aminoadipate adenylate; Homoisocitrate; L-Pyrrolysine; LysW-gamma-L-alpha-aminoadipate; LysW-gamma-L-alpha-aminoadipyl 6-phosphate; LysW-gamma-L-alpha-aminoadipate 6-semialdehyde; LysW-gamma-L-lysine; (2S,4S)-4-Hydroxy-2,3,4,5-tetrahydrodipicolinate; (2R,3R)-3-Methylornithine; (2R,3R)-3-Methylornithinyl-N6-lysine; (2R,3R)-3-Methylglutamyl-5-semialdehyde-N6-lysine

## Modules complete in this genome
  Lysine biosynthesis, succinyl-DAP pathway, aspartate => lysine (M00016)

## Related pathways
  Glycolysis / Gluconeogenesis; Citrate cycle (TCA cycle); Alanine, aspartate and glutamate metabolism; Glycine, serine and threonine metabolism; Lysine degradation; Peptidoglycan biosynthesis; Pyruvate metabolism
